# Csa01g011730 targets

Organism: Camelina sativa
Source: PlantRegMap
Method: promoter motif matches that lie in conserved elements or pass the FunTFBS conservation filter

Targets with a functional binding site (FunTFBS) (1338):
Csa07g060130, Csa11g012180, Csa17g092630, Csa03g015930, Csa09g040880, Csa11g066490, Csa01g011070, Csa17g039170, Csa11g027860, Csa04g037630, Csa20g015460, Csa13g056930, Csa06g033270, Csa09g050020, Csa17g022750, Csa18g035170, Csa04g041920, Csa15g031070, Csa14g025800, Csa17g011830, Csa06g041140, Csa07g053690, Csa04g060940, Csa02g069980, Csa16g035200,
Csa05g094480, Csa07g016360, Csa14g013680, Csa14g024930, Csa15g082730, Csa14g020390, Csa15g002190, Csa02g049630, Csa18g029520, Csa05g003900, Csa17g028680, Csa13g017460, Csa09g059010, Csa07g014840, Csa07g026040, Csa05g017840, Csa10g010210, Csa16g001390, Csa02g043420, Csa17g079090, Csa15g012910, Csa11g085270, Csa10g018860, Csa12g063040, Csa04g040800,
Csa14g027950, Csa17g025310, Csa06g051000, Csa03g033490, Csa08g008950, Csa06g028680, Csa09g093560, Csa09g085890, Csa16g035760, Csa12g034430, Csa20g018140, Csa16g001000, Csa11g011600, Csa11g071130, Csa10g002790, Csa13g056180, Csa12g008350, Csa19g028690, Csa19g022360, Csa19g048380, Csa17g029800, Csa04g036650, Csa03g017590, Csa08g062490, Csa03g018940,
Csa07g007680, Csa00668s020, Csa19g015940, Csa02g020310, Csa08g022710, Csa03g009860, Csa07g038650, Csa05g023370, Csa07g003910, Csa04g043990, Csa20g005120, Csa19g028960, Csa01g017750, Csa10g020350, Csa10g013210, Csa14g061720, Csa04g036580, Csa17g026110, Csa18g021960, Csa05g003250, Csa03g022700, Csa08g055590, Csa17g013450, Csa08g010870, Csa11g082640,
Csa19g006590, Csa19g036810, Csa14g027910, Csa15g048570, Csa11g088810, Csa03g053700, Csa05g017660, Csa08g055660, Csa12g002500, Csa01g018190, Csa05g003840, Csa14g024560, Csa03g023740, Csa18g029510, Csa01g019730, Csa11g103090, Csa09g093070, Csa04g040220, Csa16g035770, Csa11g021250, Csa19g015700, Csa20g006560, Csa13g007270, Csa06g044720, Csa16g027720,
Csa01g012980, Csa08g052730, Csa08g063100, Csa05g092710, Csa11g091170, Csa09g079020, Csa13g019410, Csa03g001610, Csa12g061470, Csa17g004110, Csa07g058110, Csa09g079790, Csa16g007940, Csa14g035220, Csa16g049970, Csa01g018680, Csa08g053490, Csa01g012640, Csa08g062910, Csa03g056130, Csa02g057240, Csa05g002370, Csa03g016340, Csa09g048600, Csa03g025540,
Csa07g053410, Csa10g007490, Csa16g051650, Csa01g044180, Csa19g024490, Csa12g078270, Csa15g021380, Csa02g019940, Csa19g054830, Csa10g001430, Csa10g018190, Csa11g059290, Csa10g049490, Csa03g018950, Csa06g052140, Csa02g074920, Csa17g051980, Csa01g039680, Csa12g036790, Csa04g065570, Csa02g059120, Csa14g054310, Csa06g025670, Csa14g059090, Csa17g014290,
Csa16g016930, Csa14g007610, Csa14g024180, Csa17g094270, Csa09g088750, Csa06g043330, Csa17g051970, Csa10g007640, Csa14g063820, Csa11g007270, Csa02g075940, Csa12g037120, Csa11g009660, Csa15g026610, Csa09g080100, Csa17g013700, Csa15g020850, Csa07g057900, Csa10g022140, Csa08g008880, Csa02g071550, Csa15g020860, Csa10g017290, Csa06g022530, Csa13g047830,
Csa12g025240, Csa03g015120, Csa18g003160, Csa12g016360, Csa13g019500, Csa10g007980, Csa05g012330, Csa01g011260, Csa17g030840, Csa18g033010, Csa06g028100, Csa16g034020, Csa11g088300, Csa04g031120, Csa18g021090, Csa19g023940, Csa05g011470, Csa19g025720, Csa11g017630, Csa20g024230, Csa06g033250, Csa19g007760, Csa03g038630, Csa03g036930, Csa01g043980,
Csa20g031830, Csa08g017210, Csa01g011080, Csa20g006520, Csa15g015370, Csa05g009720, Csa13g017630, Csa09g050030, Csa16g042830, Csa12g052000, Csa10g049170, Csa06g047070, Csa02g045060, Csa03g060300, Csa03g029260, Csa09g070000, Csa15g064370, Csa15g050400, Csa01g016600, Csa18g033020, Csa01g044170, Csa11g059020, Csa05g003230, Csa10g010050, Csa05g001770,
Csa12g011360, Csa20g070150, Csa05g003240, Csa05g093610, Csa02g055300, Csa17g014360, Csa08g044480, Csa18g016070, Csa18g039360, Csa16g053900, Csa07g026230, Csa12g037550, Csa19g015090, Csa01g034880, Csa20g009740, Csa15g076400, Csa07g007460, Csa09g067720, Csa18g002370, Csa07g038290, Csa13g030620, Csa01g010490, Csa20g066480, Csa05g093910, Csa07g002370,
Csa08g057150, Csa05g015120, Csa20g021320, Csa11g020580, Csa18g027100, Csa13g010770, Csa07g003900, Csa08g060560, Csa14g024660, Csa14g033990, Csa14g006390, Csa05g092940, Csa17g008380, Csa14g036890, Csa03g060970, Csa11g015620, Csa15g019510, Csa09g022870, Csa09g091640, Csa14g034460, Csa17g020700, Csa20g018290, Csa04g049720, Csa07g040190, Csa18g038660,
Csa19g022410, Csa05g014120, Csa04g029410, Csa17g025350, Csa02g037670, Csa13g014530, Csa11g017940, Csa18g028840, Csa19g035950, Csa03g026610, Csa09g093260, Csa20g021170, Csa19g025700, Csa01g005140, Csa14g057490, Csa12g013810, Csa11g102730, Csa19g054600, Csa06g030810, Csa17g012270, Csa14g048880, Csa02g001610, Csa11g085260, Csa09g002520, Csa12g028040,
Csa14g027110, Csa04g037790, Csa20g025690, Csa07g008720, Csa05g012260, Csa11g089470, Csa11g006610, Csa12g007590, Csa11g102300, Csa15g076270, Csa13g027500, Csa09g093670, Csa15g076310, Csa01g038370, Csa08g057650, Csa04g012090, Csa02g042890, Csa08g052580, Csa01g012650, Csa05g093710, Csa03g025680, Csa11g014780, Csa19g021660, Csa12g079820, Csa08g018000,
Csa20g021940, Csa01g030480, Csa03g060530, Csa15g023080, Csa03g013130, Csa17g003670, Csa12g004770, Csa05g002360, Csa11g012190, Csa07g046950, Csa06g029170, Csa11g071290, Csa01g015430, Csa01g041580, Csa12g062900, Csa05g092950, Csa12g045530, Csa19g027120, Csa19g015710, Csa03g024090, Csa16g042840, Csa07g039610, Csa17g025790, Csa13g010710, Csa08g035070,
Csa20g016320, Csa16g043120, Csa03g030890, Csa16g012350, Csa02g067570, Csa16g008880, Csa08g001650, Csa08g053780, Csa14g025510, Csa17g008850, Csa05g002330, Csa15g026810, Csa13g048480, Csa09g064670, Csa02g064840, Csa11g098630, Csa12g007660, Csa12g025550, Csa03g022790, Csa20g015180, Csa01g022720, Csa14g025020, Csa11g033900, Csa08g049830, Csa08g056520,
Csa19g013110, Csa01g018250, Csa06g052130, Csa02g011030, SUR1, Csa03g002760, Csa08g062390, Csa01g009220, Csa08g057860, Csa07g016060, Csa10g032850, Csa09g042760, Csa02g049810, Csa05g026890, Csa08g062380, Csa04g040830, Csa03g056740, Csa10g006210, Csa09g079320, Csa10g029650, Csa07g004380, Csa02g045340, Csa11g005940, Csa11g025500, Csa04g057280,
Csa06g045030, Csa17g034900, Csa06g010170, Csa00532s190, Csa15g009910, Csa17g043260, Csa11g083870, Csa01g007820, Csa14g028050, Csa02g051990, Csa15g020220, Csa12g008940, Csa13g011100, Csa04g053520, Csa09g086340, Csa06g022640, Csa03g022070, Csa11g102980, Csa02g035130, Csa02g073870, Csa15g024880, Csa16g055130, Csa04g063500, Csa03g059230, Csa20g002550,
Csa13g007250, Csa07g040200, Csa08g004960, Csa02g065470, Csa14g006150, Csa05g041280, Csa17g013280, Csa06g039030, Csa15g020830, Csa19g010480, Csa02g006260, Csa12g037150, Csa08g011380, Csa17g088500, Csa13g055410, Csa13g036440, Csa14g027040, Csa15g029440, Csa02g037960, Csa09g064790, Csa05g016600, Csa20g026750, Csa20g077500, Csa02g043080, Csa16g041470,
Csa12g033760, Csa11g014960, Csa14g025260, Csa12g004860, Csa06g026010, Csa19g021900, Csa06g025890, Csa14g015490, Csa12g042740, Csa12g042140, Csa08g004690, Csa03g061070, Csa19g020670, Csa07g056480, Csa09g093660, Csa10g001850, Csa06g028110, Csa18g023100, Csa07g001070, Csa16g001550, Csa09g058860, Csa06g026200, Csa09g082720, Csa15g003110, Csa01g017610,
Csa16g043310, Csa18g038160, Csa18g033220, Csa13g055230, Csa01g035100, Csa06g039220, Csa11g064300, Csa17g013460, Csa06g054340, Csa04g036540, Csa12g084100, Csa16g006250, Csa08g057070, Csa14g003210, Csa17g069230, Csa02g005080, Csa16g004340, Csa16g003590, Csa17g002230, Csa05g029320, Csa13g002140, Csa03g020460, Csa07g052330, Csa01g031980, Csa04g042770,
Csa01g041430, Csa08g001980, Csa16g012500, Csa04g065030, Csa01g041830, Csa18g038810, Csa15g007650, Csa11g102140, Csa13g053600, Csa18g011230, Csa02g076190, Csa03g022860, Csa07g035780, Csa01g015420, Csa01g039670, Csa18g038820, Csa02g065730, Csa01g032600, Csa06g025660, Csa11g019860, Csa14g034550, Csa17g095350, Csa11g036620, Csa12g062950, Csa05g018970,
Csa08g008940, Csa05g062130, Csa06g027940, Csa09g058220, Csa03g060340, Csa17g084480, Csa10g016470, Csa20g067580, Csa12g082060, Csa18g021950, Csa09g062650, Csa11g025490, Csa08g053190, Csa11g018320, Csa07g057910, Csa12g033770, Csa16g047070, Csa10g022110, Csa18g008940, Csa02g073750, Csa02g073940, Csa10g008790, Csa07g058530, Csa16g053230, Csa06g051980,
Csa06g012620, Csa20g005100, Csa20g031820, Csa11g103100, Csa14g021740, Csa04g063300, Csa08g022940, Csa07g001640, Csa18g020820, Csa19g023930, Csa11g074810, Csa11g089220, Csa11g011020, Csa16g053010, Csa16g043740, Csa14g060470, Csa12g057080, Csa05g094320, Csa00578s050, Csa20g025700, Csa15g008450, Csa12g037160, Csa13g009300, Csa06g047440, TAF14,
Csa09g041100, Csa19g013780, Csa04g067900, Csa04g016640, Csa14g024800, Csa07g002880, Csa14g060480, Csa03g014090, Csa01g039810, Csa20g010310, Csa13g020240, Csa11g011030, Csa06g025400, Csa19g039250, Csa12g073210, Csa12g077640, Csa10g007410, Csa14g042570, Csa17g042150, Csa14g063520, Csa04g044010, Csa05g062140, Csa07g013320, Csa12g020820, Csa19g020680,
Csa11g078330, Csa07g023670, Csa19g021540, Csa17g092180, Csa14g063540, Csa11g009710, Csa07g008330, Csa10g033250, Csa02g066980, Csa11g017020, Csa13g018310, Csa03g025260, Csa15g019690, Csa17g008230, Csa08g013740, Csa11g023190, Csa19g031090, Csa10g027850, Csa10g029660, Csa17g007720, Csa17g088220, Csa03g032500, Csa19g022890, Csa16g043730, Csa18g037290,
Csa18g021760, Csa17g098750, Csa14g012130, Csa06g027840, Csa16g002390, Csa11g068130, Csa17g099020, Csa13g018320, Csa08g058860, Csa04g065920, Csa05g016610, Csa13g055400, Csa16g048950, Csa15g017880, Csa07g052980, Csa05g017450, Csa01g030000, Csa06g049550, Csa02g049760, Csa02g073590, Csa03g013500, Csa10g019130, Csa02g001520, Csa14g007620, Csa01g025630,
Csa01g020740, Csa10g033320, Csa11g081800, Csa06g053300, Csa03g052990, Csa07g016270, Csa02g065480, Csa06g041310, Csa04g052250, Csa07g053420, Csa18g028870, Csa02g069970, Csa06g020430, Csa20g023390, Csa00430s110, Csa16g043970, Csa17g026060, Csa02g076700, Csa12g020660, Csa17g014370, Csa17g026550, Csa18g033960, Csa14g064290, Csa08g062560, Csa06g044890,
Csa11g093780, Csa04g044390, Csa02g065770, Csa08g060580, Csa05g003690, Csa13g002020, Csa17g025010, Csa15g079420, Csa10g006890, Csa05g063400, Csa03g011830, Csa13g021280, Csa17g087970, Csa12g037130, Csa14g028060, Csa18g005470, Csa14g009190, Csa03g011320, Csa10g022130, Csa17g025800, Csa01g016580, Csa00532s280, Csa09g068620, Csa11g033890, Csa06g025610,
Csa02g058760, Csa16g004050, Csa15g020800, Csa04g054110, Csa19g011720, Csa03g056450, Csa19g040860, Csa18g025330, Csa04g065960, Csa05g002900, Csa20g077700, Csa19g005810, Csa13g019560, Csa13g031140, Csa14g016810, Csa15g071920, Csa20g023340, Csa06g043120, Csa13g002030, Csa17g094160, Csa13g009380, Csa05g034930, Csa02g016090, Csa02g037680, Csa10g051760,
Csa08g062500, Csa05g083090, Csa05g014140, Csa18g034720, Csa09g061260, Csa07g023730, Csa03g036970, Csa04g057700, Csa15g020810, Csa07g056460, Csa01g001950, Csa07g002500, Csa10g013140, Csa07g034210, Csa11g084790, Csa11g006600, Csa16g050770, Csa04g007920, Csa02g035200, Csa14g023900, Csa04g050440, Csa11g093860, Csa16g003580, Csa01g030740, Csa16g001640,
Csa01g038360, Csa16g038630, Csa18g028520, Csa07g054420, Csa03g011840, Csa14g010770, Csa12g013610, Csa02g074790, Csa06g037800, Csa06g025020, Csa06g026210, Csa00430s060, Csa16g004210, Csa07g004040, Csa19g036390, Csa10g031710, Csa17g015550, Csa15g076090, Csa03g005080, Csa11g012060, Csa13g021270, Csa19g011960, Csa11g093580, Csa18g038480, Csa14g036010,
Csa12g053150, Csa08g006530, Csa16g044650, Csa20g012590, Csa03g020880, Csa13g013570, Csa12g078050, Csa01g039770, Csa20g021040, Csa09g085440, Csa13g017380, Csa08g010860, Csa17g098640, Csa03g025040, Csa14g025870, Csa09g086220, Csa05g003220, Csa17g093440, Csa14g011340, Csa09g096770, Csa12g009720, Csa20g075900, Csa02g058190, Csa02g032140, Csa05g026880,
Csa18g010780, Csa10g004530, Csa05g011400, Csa03g026450, Csa05g009680, Csa09g021260, Csa13g002810, Csa17g029080, Csa11g030600, Csa06g038850, Csa17g034620, Csa06g043940, Csa18g002670, Csa18g023090, Csa19g013970, Csa17g029790, Csa18g038690, Csa07g046270, Csa16g052190, Csa13g048710, Csa20g025960, Csa20g048560, Csa14g042560, Csa11g023430, Csa17g025120,
Csa16g028550, Csa02g046510, Csa01g031320, Csa04g055610, Csa16g032500, Csa07g011620, Csa19g054790, Csa02g065740, Csa11g007280, Csa10g031970, Csa17g019670, Csa17g024820, Csa14g023520, Csa17g035530, Csa01g017410, Csa09g086550, Csa13g053560, Csa15g019410, Csa16g044200, Csa08g063420, Csa11g102610, Csa14g061870, Csa19g020660, Csa11g101650, Csa04g054750,
Csa04g037800, Csa11g077010, Csa05g011510, Csa08g055200, Csa02g011170, Csa15g018350, Csa06g030330, Csa08g040490, Csa19g018320, Csa12g001490, Csa16g046100, Csa14g061860, Csa13g047630, Csa09g072300, Csa01g022740, Csa11g059030, Csa11g012740, Csa10g021880, Csa06g019780, Csa18g020460, Csa12g008930, Csa15g006520, Csa03g062120, Csa15g006060, Csa09g079310,
Csa11g005830, Csa14g064400, Csa15g011080, Csa05g017850, Csa00532s200, Csa13g009890, Csa14g018280, Csa03g019080, Csa04g009520, Csa08g022700, Csa05g093640, Csa07g046170, Csa20g002230, Csa02g073520, Csa18g038650, Csa04g062500, Csa19g019170, Csa09g087650, Csa05g020650, Csa11g089540, Csa15g043070, Csa06g028300, Csa17g001610, Csa20g002350, Csa08g001570,
Csa20g012130, Csa14g009860, Csa19g013790, Csa11g074050, Csa02g059070, Csa01g022810, Csa19g002550, Csa10g014390, Csa20g002340, Csa05g041360, Csa20g081870, Csa14g025500, Csa13g048080, Csa03g055530, Csa19g050710, Csa11g081620, Csa05g018950, Csa09g061840, Csa10g010190, Csa03g020470, Csa18g039320, Csa09g086330, Csa19g025710, Csa12g074690, Csa11g093030,
Csa02g071540, Csa07g058520, Csa11g037200, Csa03g036940, Csa19g012000, Csa20g012190, Csa13g043140, Csa09g019720, Csa19g026590, Csa19g011800, Csa05g023110, Csa13g008840, Csa19g031410, Csa07g013330, Csa15g012900, Csa11g068120, Csa19g043430, Csa11g062800, Csa08g013730, Csa06g024950, Csa07g062550, Csa11g082650, Csa13g015680, Csa13g022890, Csa03g059240,
Csa13g018260, Csa02g073570, Csa11g086030, Csa01g009270, Csa04g051920, Csa13g050420, Csa08g043570, Csa09g059020, Csa03g059470, Csa02g020400, Csa03g017420, Csa19g048070, Csa10g004500, Csa20g026740, Csa08g059070, Csa13g007380, Csa06g037090, Csa02g073950, Csa18g033210, Csa06g044130, Csa20g023660, Csa09g087850, Csa02g058200, Csa02g068360, Csa08g044090,
Csa11g033850, Csa18g008070, Csa13g055340, Csa02g015770, Csa03g046640, Csa12g037540, Csa08g060880, Csa12g026590, Csa08g043770, Csa16g001060, Csa10g025250, Csa17g029680, Csa17g010850, Csa04g050120, Csa09g041040, Csa09g068630, Csa13g001460, Csa11g085320, Csa12g026540, Csa07g026210, Csa03g033500, Csa02g033690, Csa03g023830, Csa11g005080, Csa04g065040,
Csa05g016120, Csa09g081330, Csa14g013950, Csa09g040900, Csa19g033550, Csa13g002130, Csa17g080490, Csa16g045350, Csa06g053340, Csa18g021680, Csa09g073980, Csa05g041310, Csa14g011350, Csa05g007150, Csa16g007260, PSBO1, Csa19g001360, Csa19g024480, Csa13g020580, Csa11g009020, Csa02g042880, Csa10g031120, Csa13g050120, Csa03g006480, Csa15g036970,
Csa01g021190, Csa09g053080, Csa16g032630, Csa11g041530, Csa01g031180, Csa18g009680, Csa05g013670, Csa11g030450, Csa08g007650, Csa09g088130, Csa06g026020, Csa20g006500, Csa07g064730, Csa14g026690, Csa10g023100, Csa15g003520, Csa12g056720, Csa20g040640, Csa08g053200, Csa11g023180, Csa07g017120, Csa20g023650, Csa12g076320, Csa01g009230, Csa08g044230,
Csa01g041570, Csa09g087670, Csa06g022150, Csa02g073580, Csa11g101930, Csa02g045330, Csa03g028410, Csa10g020170, Csa03g004150, Csa11g010870, Csa19g028070, Csa05g034580, Csa09g086350, Csa14g002030, Csa17g026100, Csa14g009300, Csa11g084130, Csa10g020360, Csa05g001760, Csa19g001440, Csa18g010240, Csa02g002240, GAPC2, Csa10g046990, Csa17g028430,
Csa01g011270, Csa07g062260, Csa15g076410, Csa07g052080, Csa16g048440, Csa09g061300, Csa14g002760, Csa06g019730, Csa18g039180, Csa10g031080, Csa13g017320, Csa18g042410, Csa15g012720, Csa14g011580, Csa10g011750, Csa10g015390, Csa12g078260, Csa13g001140, Csa11g055740, Csa17g006980, Csa18g020810, Csa02g049260, BUB3.1, Csa01g025090, Csa15g031370,
Csa10g040250, Csa02g051740, Csa13g050150, Csa19g035560, Csa11g015060, Csa13g055980, Csa18g024470, Csa20g002170, Csa03g023140, Csa03g023040, Csa17g054170, Csa09g095630, Csa09g084000, Csa20g002220, Csa03g030100, Csa01g020260, Csa01g023790, Csa08g010010, Csa14g016380, Csa16g043620, Csa15g052680, Csa12g051900, Csa16g039400, Csa18g005480, Csa15g052860,
Csa09g087660, Csa14g005000, Csa04g049710, Csa19g011940, Csa11g070600, Csa13g019550, Csa04g033470, Csa20g018440, Csa05g002910, Csa09g046630, Csa09g064440, Csa11g025150, Csa20g018240, Csa17g043270, Csa10g021840, Csa07g053430, Csa12g002610, Csa16g009330, Csa14g025950, Csa15g011060, Csa04g052070, Csa07g051260, Csa13g010760, Csa14g024360, Csa17g024640,
Csa14g054450, Csa03g023820, Csa15g003630, Csa20g023400, Csa04g038980, Csa10g012670, Csa17g023190, Csa17g025470, Csa15g020820, Csa16g043160, Csa17g020870, Csa11g016700, Csa08g062530, Csa11g089510, Csa19g013130, Csa19g010170, Csa16g034330, Csa11g088040, Csa10g019500, Csa01g020210, Csa11g082470, Csa10g029590, Csa06g020420, Csa12g017340, Csa16g034610,
Csa16g003620, Csa04g054840, Csa14g055240, Csa15g007370, Csa04g053880, Csa13g014450, Csa13g022880, Csa02g074510, Csa09g094930, Csa05g015300, Csa15g003120, Csa18g042400, Csa12g007650, Csa09g072290, Csa05g001360, Csa03g024120, Csa17g018740, Csa17g092190, Csa10g013820, Csa07g052090, Csa15g014720, Csa11g050940, Csa07g005450, Csa08g007570, Csa11g035530,
Csa01g029600, Csa06g048790, Csa06g022650, Csa18g032490, Csa11g046640, Csa14g058790, Csa04g039410, Csa16g038990, Csa15g015380, Csa11g104140, Csa18g023950, Csa04g065740, Csa20g015450, Csa14g015110, Csa07g061040, Csa02g004920, Csa17g025360, Csa11g071860, Csa14g025250, Csa01g003380, Csa06g019770, Csa07g063440, Csa11g036610, Csa03g014600, Csa20g068810,
Csa06g051070, Csa14g006210, Csa01g017520, Csa13g028920, Csa08g054030, Csa17g092640, Csa02g043360, Csa12g060220, Csa08g059190, Csa05g014640, Csa11g085100, Csa15g002000, Csa09g013010, Csa17g098500, Csa10g007970, Csa11g093770, Csa17g093420, Csa12g053140, Csa14g021310, Csa10g035920, Csa10g017490, Csa05g094920, Csa11g093570, Csa10g007030, Csa11g062790,
Csa17g013290, Csa02g069760, Csa05g013010, Csa04g038940, Csa17g011840, Csa17g025550, Csa04g053960, Csa06g027470, Csa16g048630, Csa06g048250, Csa13g003670, Csa16g048450, Csa19g024650, Csa09g045360, Csa02g057580, Csa02g041670, Csa11g102310, Csa13g011870, Csa10g022100, Csa19g021760, Csa07g054050, Csa14g017590, Csa03g023300, Csa15g059750, Csa01g036210,
Csa16g045730, Csa14g025940, Csa11g026150, Csa11g104400, Csa02g029640, Csa17g016390, Csa18g014000, Csa04g039520, Csa13g017610, Csa05g084930, Csa13g057010, Csa18g039560, Csa17g055570, Csa16g042390, Csa03g031150, Csa15g009750, Csa02g007970, Csa10g004650, Csa09g070460, Csa05g081470, Csa06g026000, Csa14g009850, Csa04g042000, Csa20g009640, Csa15g023720,
Csa14g007820, Csa07g046160, Csa05g067360, Csa02g037970, Csa10g020160, Csa11g013620, Csa02g076690, Csa04g057320, Csa11g084800, Csa15g015720, Csa18g009990, Csa03g023030, Csa01g022710
